Organism: Mus musculus (translated from human by orthology)
Evidence: text mining, prediction, high-throughput screens or automatic expansion of pathway diagrams; not curated as such by hand

Text-mined or predicted regulation:
E2f4 (Transcription factor E2F4) regulates transcription of [this gene product] [HTRIdb, PAZAR, DoRothEA confidence D; PMID 17531812]
Transcription factors without a cited paper, each regulates transcription of [this gene product]: Cebpa, Ctcf, E2f1, Ets1, Fos, Foxa1, Gata3, Hnf4a, Stat1, Tfap2c [PAZAR, DoRothEA confidence D]; Hnf1b, Junb, Klf6, Mybl2, Nfkb2, Nr5a2, Rfx5 [ReMap, DoRothEA confidence D]; Tcf4 [ENCODE-distal]

Target: Dcp2
Identifier: Q9CYC6
Protein name: m7GpppN-mRNA hydrolase